Pathway: Taurine and hypotaurine metabolism - Morococcus cerebrosus
KEGG pathway mcer00430
Organism: Morococcus cerebrosus (Prokaryotes > Bacteria > Betaproteobacteria > Morococcus)
Derived from the reference map by orthology, which does not show that the pathway is active here.
Class: Metabolism > Metabolism of other amino acids

Phosphate acetyltransferase-acetate kinase pathway, acetyl-CoA => acetate (module M00579, complete in this genome)
1. Acetyl-CoA <=> Acetyl phosphate. Acetyl-CoA + Orthophosphate <=> CoA + Acetyl phosphate (R00230, EC 2.3.1.8). Catalysed by phosphate acetyltransferase: pta (MON37_02740).
2. Acetyl phosphate <=> Acetate. ATP + Acetate <=> ADP + Acetyl phosphate (R00315, EC 2.7.2.1). Catalysed by acetate kinase: MON37_01300, MON37_03180.

Further reactions
* L-Glutamate => 2-Oxoglutarate. L-Glutamate + NAD+ + H2O <=> 2-Oxoglutarate + Ammonia + NADH + H+ (R00243, EC 1.4.1.2). Catalysed by glutamate dehydrogenase: MON37_02505.
* Taurine => 5-L-Glutamyl-taurine. (5-L-Glutamyl)-peptide + Taurine <=> Peptide + 5-L-Glutamyl-taurine (R01687, EC 2.3.2.2). Catalysed by gamma-glutamyltranspeptidase / glutathione hydrolase: ggt (MON37_11445).

Modules complete in this genome
* Phosphate acetyltransferase-acetate kinase pathway, acetyl-CoA => acetate (M00579)
